D-alanine biosynthesis in Comamonas piscis

Class: Amino-acid biosynthesis. Proteins placed by automatic annotation (unreviewed entries).

Sub-pathway: D-alanine from L-alanine
Step 1 of 1: alanine racemase (EC 5.1.1.1). Genes: alr (HS961_01295, A0A7G5EC52)
  L-alanine = D-alanine [RHEA:20249]
